fatty acid elongation -- saturated

Organism: Eucalyptus grandis
Source: EgrandisCyc enzyme list, placed on PMN pathways by enzyme name (computationally predicted pathway/genome database)

Reactions in order:
1. a 2,3,4-saturated fatty acyl-[acp] + a malonyl-[acp] + H+ => a 3-oxoacyl-[acyl-carrier protein] + CO2 + a soluble [acyl-carrier protein] (EC 2.3.1.179, 2.3.1.41; 3-OXOACYL-ACP-SYNTH-RXN)
   no enzyme is linked to this step in the database
2. a 3-oxoacyl-[acyl-carrier protein] + NADPH + H+ => a (3R)-3-hydroxyacyl-[acyl-carrier protein] + NADP+ (EC 1.1.1.100; 3-OXOACYL-ACP-REDUCT-RXN)
   enzyme: 3-oxoacyl-[ACP] reductase, encoded by Eucgr.A02228, Eucgr.B03460, Eucgr.I02792, Eucgr.I02793, Eucgr.I02794, Eucgr.H04666
3. a (3R)-3-hydroxyacyl-[acyl-carrier protein] => a trans-2-enoyl-[acyl-carrier protein] + H2O (EC 4.2.1.59; 3-HYDROXYDECANOYL-ACP-DEHYDR-RXN)
   enzyme: 3-hydroxyacyl-[acp] dehydratase, encoded by Eucgr.I02676
4. a trans-2-enoyl-[acyl-carrier protein] + NADH + H+ => a 2,3,4-saturated fatty acyl-[acp] + NAD+ (EC 1.3.1.9; ENOYL-ACP-REDUCT-NADH-RXN)
   enzyme: 2,3,4-saturated fatty acyl-[acp]:NAD+ oxidoreductase, encoded by Eucgr.G00847, Eucgr.A02448, Eucgr.B02592
5. NADPH + a trans-2-enoyl-[acyl-carrier protein] + H+ => a 2,3,4-saturated fatty acyl-[acp] + NADP+ (EC 1.3.1.10, 1.3.1.104, 1.3.1.39; ENOYL-ACP-REDUCT-NADPH-RXN)
   enzyme: 2,3,4-saturated fatty acyl-[acp] dehydrogenase, encoded by Eucgr.B02443, Eucgr.B02444
   follows step 3

Genes (12): Eucgr.A02228, Eucgr.B03460, Eucgr.I02792, Eucgr.I02793, Eucgr.I02794, Eucgr.H04666, Eucgr.I02676, Eucgr.G00847, Eucgr.A02448, Eucgr.B02592, Eucgr.B02443, Eucgr.B02444

Identifier: FASYN-ELONG-PWY
Pathway class: Fatty Acid Biosynthesis
Linked pathways: an acetoacetyl-[acp] -> fatty acid biosynthesis initiation I
Evidence in the reference record: experimental

Summary (from the reference record of this pathway):
The existence of this pathway in Arabidopsis is supported by literature evidence. The computational assignments of enzymes and genes to the pathway remain to be validated. Condensing enzymes, KAS I and KAS II are responsible for the elongation steps from C4 to C16, and from C16 to C18, respectively.
